A KEGG organism pathway
Organism: Ralstonia pseudosolanacearum GMI1000 (Prokaryotes > Bacteria > Betaproteobacteria > Ralstonia)
Genes are placed on KEGG's reference pathway by orthology. The organism may not use every step.

## Reaction sequence 1 (genes listed for only part of it)
Step 1: L-Glutamate => 4-Aminobutanoate. Reaction R00261. No gene is listed for this step.
Step 2: 4-Aminobutanoate <=> Succinate semialdehyde. 4-Aminobutanoate + 2-Oxoglutarate <=> Succinate semialdehyde + L-Glutamate (R01648, EC 2.6.1.19). Catalysed by 4-aminobutyrate aminotransferase: goaG (RSc0029).
Step 3: Succinate semialdehyde => Succinate. Succinate semialdehyde + NAD+ + H2O <=> Succinate + NADH + H+ (R00713, EC 1.2.1.16). Catalysed by succinate-semialdehyde dehydrogenase / glutarate-semialdehyde dehydrogenase: gabD1 (RSc0028), gabD2 (RSp1611). Alternatively: Succinate semialdehyde + NADP+ + H2O <=> Succinate + NADPH + H+ (R00714, EC 1.2.1.16, 1.2.1.79). Catalysed by succinate-semialdehyde dehydrogenase / glutarate-semialdehyde dehydrogenase: gabD1, gabD2.

## Further reactions
* L-Glutamate <=> Ammonia + 2-Oxoglutarate. L-Glutamate + NAD+ + H2O <=> 2-Oxoglutarate + Ammonia + NADH + H+ (R00243, EC 1.4.1.3). Catalysed by glutamate dehydrogenase (NAD(P)+): gdhA (RSc0480).
* L-Glutamate <=> Ammonia + 2-Oxoglutarate. L-Glutamate + NADP+ + H2O <=> 2-Oxoglutarate + Ammonia + NADPH + H+ (R00248, EC 1.4.1.13, 1.4.1.3). Catalysed by glutamate dehydrogenase (NAD(P)+): gdhA; glutamate synthase (NADPH) large chain: gltB (RSc2965); glutamate synthase (NADPH) small chain: gltD (RSc2964).
* L-Glutamine + 2-Oxoglutarate => L-Glutamate. 2 L-Glutamate + NADP+ <=> L-Glutamine + 2-Oxoglutarate + NADPH + H+ (R00114, EC 1.4.1.13). Catalysed by glutamate synthase (NADPH) large chain: gltB; glutamate synthase (NADPH) small chain: gltD.
* L-Glutamate => L-Glutamine. ATP + L-Glutamate + Ammonia <=> ADP + Orthophosphate + L-Glutamine (R00253, EC 6.3.1.2). Catalysed by glutamine synthetase: glnA2 (RSp0886).
* L-Glutamine => Ammonia + L-Glutamate. L-Glutamine + H2O <=> L-Glutamate + Ammonia (R00256, EC 3.5.1.2, 6.3.5.5). Catalysed by glutaminase: glsA (RSp1143); carbamoyl-phosphate synthase large subunit: carB (RSc1521); carbamoyl-phosphate synthase small subunit: carA (RSc1519).
* L-Glutamine => Carbamoyl phosphate. 2 ATP + L-Glutamine + HCO3- + H2O <=> 2 ADP + Orthophosphate + L-Glutamate + Carbamoyl phosphate (R00575, EC 6.3.5.5). Catalysed by carbamoyl-phosphate synthase large subunit: carB; carbamoyl-phosphate synthase small subunit: carA.
* L-Glutamine => D-Glucosamine 6-phosphate. L-Glutamine + D-Fructose 6-phosphate <=> L-Glutamate + D-Glucosamine 6-phosphate (R00768, EC 2.6.1.16). Catalysed by glutamine---fructose-6-phosphate transaminase (isomerizing): glmS (RSc0178).
* L-Glutamine => 5-Phosphoribosylamine. 5-Phosphoribosylamine + Diphosphate + L-Glutamate <=> L-Glutamine + 5-Phospho-alpha-D-ribose 1-diphosphate + H2O (R01072, EC 2.4.2.14). Catalysed by amidophosphoribosyltransferase: purF (RSc1976).
* (S)-1-Pyrroline-5-carboxylate <=> L-Glutamate. (S)-1-Pyrroline-5-carboxylate + NAD+ + 2 H2O <=> L-Glutamate + NADH + H+ (R00707, EC 1.2.1.88). Catalysed by RHH-type transcriptional regulator, proline utilization regulon repressor / proline dehydrogenase / delta 1-pyrroline-5-carboxylate dehydrogenase: putA (RSc3301).
* (S)-1-Pyrroline-5-carboxylate <=> L-Glutamate. (S)-1-Pyrroline-5-carboxylate + NADP+ + 2 H2O <=> L-Glutamate + NADPH + H+ (R00708, EC 1.2.1.88). Catalysed by RHH-type transcriptional regulator, proline utilization regulon repressor / proline dehydrogenase / delta 1-pyrroline-5-carboxylate dehydrogenase: putA.
* L-Alanine <=> Pyruvate. L-Alanine + 2-Oxoglutarate <=> Pyruvate + L-Glutamate (R00258, EC 2.6.1.2). Catalysed by alanine-synthesizing transaminase: RSc1326.
* L-Aspartate <=> Oxaloacetate. L-Aspartate + 2-Oxoglutarate <=> Oxaloacetate + L-Glutamate (R00355, EC 2.6.1.1). Catalysed by aspartate aminotransferase: aspC (RSc1096), aatA1 (RSp1232), aatA2 (RSp0943).
* L-Aspartate => Oxaloacetate. L-Aspartate + H2O + Oxygen <=> Oxaloacetate + Ammonia + Hydrogen peroxide (R00357, EC 1.4.3.16). Catalysed by L-aspartate oxidase: nadB1 (RSc2447), nadB2 (RSp1263).
* L-Asparagine => L-Aspartate. L-Asparagine + H2O <=> L-Aspartate + Ammonia (R00485, EC 3.5.1.1). Catalysed by L-asparaginase: ansB (RSc1306); L-asparaginase / beta-aspartyl-peptidase: RSc1378.
* L-Aspartate <=> D-Aspartate (R00491, EC 5.1.1.13). Catalysed by aspartate racemase: RSc0212.
* L-Aspartate => N6-(1,2-Dicarboxyethyl)-AMP. GTP + IMP + L-Aspartate <=> GDP + Orthophosphate + N6-(1,2-Dicarboxyethyl)-AMP (R01135, EC 6.3.4.4). Catalysed by adenylosuccinate synthase: purA (RSc1226).
* N6-(1,2-Dicarboxyethyl)-AMP => Fumarate. N6-(1,2-Dicarboxyethyl)-AMP <=> Fumarate + AMP (R01083, EC 4.3.2.2). Catalysed by adenylosuccinate lyase: purB (RSc2720).
* L-Aspartate => N-Carbamoyl-L-aspartate. Carbamoyl phosphate + L-Aspartate <=> Orthophosphate + N-Carbamoyl-L-aspartate (R01397, EC 2.1.3.2). Catalysed by aspartate carbamoyltransferase catalytic subunit: pyrB (RSc0678).
* L-Aspartate => N-(L-Arginino)succinate. ATP + L-Citrulline + L-Aspartate <=> AMP + Diphosphate + N-(L-Arginino)succinate (R01954, EC 6.3.4.5). Catalysed by argininosuccinate synthase: argG (RSc2553).
* N-(L-Arginino)succinate => Fumarate. N-(L-Arginino)succinate <=> Fumarate + L-Arginine (R01086, EC 4.3.2.1). Catalysed by argininosuccinate lyase: argH (RSc2363).

The pathway described above: Alanine, aspartate and glutamate metabolism - Ralstonia pseudosolanacearum GMI1000
KEGG pathway rso00250
Class: Metabolism > Amino acid metabolism
